Organism: Tropicimonas isoalkanivorans. Proteins placed by automatic annotation (unreviewed entries).

Sub-pathway: 3-deoxy-D-manno-octulosonate from D-ribulose 5-phosphate
Step 2 of 3: 3-deoxy-8-phosphooctulonate synthase (EC 2.5.1.55). Genes: kdsA (SAMN04488094_10370, A0A1I1H9F3)
  D-arabinose 5-phosphate + phosphoenolpyruvate + H2O = 3-deoxy-alpha-D-manno-2-octulosonate-8-phosphate + phosphate [RHEA:14053]

Pathway: 3-deoxy-D-manno-octulosonate biosynthesis (carbohydrate biosynthesis) in Tropicimonas isoalkanivorans.
